TRNA-queuosine biosynthesis in candidate division TM6 bacterium JCVI TM6SC1

Class: tRNA modification. Proteins placed by automatic annotation (unreviewed entries).

Member: tRNA-guanosine(34) preQ1 transglycosylase (EC 2.4.2.29). Genes: tgt (J120_00895, A0A0D2I2T8)
  7-aminomethyl-7-carbaguanine + guanosine(34) in tRNA = 7-aminomethyl-7-carbaguanosine(34) in tRNA + guanine [RHEA:24104]
